A KEGG organism pathway
Organism: Micrococcus yunnanensis (Prokaryotes > Bacteria > Actinomycetota > Micrococcus)
The steps and any description are KEGG's general ones. This genome's genes are matched to them by orthology.
Only part of this genome's gene assignments is listed here.

## Reaction sequence 1
(1) Choline => Betaine aldehyde. Choline + Oxygen <=> Betaine aldehyde + Hydrogen peroxide (R01022, EC 1.1.3.17). Catalysed by choline oxidase: M8233_07735.
(2) Betaine aldehyde => Betaine. Betaine aldehyde + NAD+ + H2O <=> Betaine + NADH + 2 H+ (R02565, EC 1.2.1.8). Catalysed by betaine-aldehyde dehydrogenase: M8233_07730. Alternatively: Betaine aldehyde + NADP+ + H2O <=> Betaine + NADPH + 2 H+ (R02566, EC 1.2.1.8). Catalysed by betaine-aldehyde dehydrogenase: M8233_07730. Alternatively: Betaine aldehyde + Oxygen + H2O <=> Betaine + Hydrogen peroxide (R08211, EC 1.1.3.17). Catalysed by choline oxidase: M8233_07735.

## Reaction sequence 2
(1) L-Methionine => S-Adenosyl-L-methionine. Orthophosphate + Diphosphate + S-Adenosyl-L-methionine <=> ATP + L-Methionine + H2O (R00177, EC 2.5.1.6). Catalysed by S-adenosylmethionine synthetase: metK (M8233_05950).
(2) S-Adenosyl-L-methionine => S-Adenosyl-L-homocysteine. S-Adenosyl-L-methionine + DNA cytosine <=> S-Adenosyl-L-homocysteine + 5-Methylcytosine in DNA (R04858, EC 2.1.1.37). Catalysed by DNA (cytosine-5)-methyltransferase 1: dcm (M8233_09830).
(3) S-Adenosyl-L-homocysteine => L-Homocysteine. S-Adenosyl-L-homocysteine + H2O <=> Adenosine + L-Homocysteine (R00192, EC 3.13.2.1). Catalysed by adenosylhomocysteinase: ahcY (M8233_02425).
(4) L-Serine + L-Homocysteine => L-Cystathionine. L-Serine + L-Homocysteine <=> L-Cystathionine + H2O (R01290, EC 4.2.1.22). Catalysed by cystathionine beta-synthase: M8233_08420.

## Reaction sequence 3 (genes listed for only part of it)
(1) Tetrahydrofolate <=> 5,10-Methylenetetrahydrofolate. 5,10-Methylenetetrahydrofolate + Glycine + H2O <=> Tetrahydrofolate + L-Serine (R00945, EC 2.1.2.1). Catalysed by glycine hydroxymethyltransferase: M8233_02115.
(2) 5,10-Methylenetetrahydrofolate <=> 5,10-Methenyltetrahydrofolate. 5,10-Methylenetetrahydrofolate + NADP+ <=> 5,10-Methenyltetrahydrofolate + NADPH (R01220, EC 1.5.1.5). Catalysed by methylenetetrahydrofolate dehydrogenase (NADP+) / methenyltetrahydrofolate cyclohydrolase: M8233_02120.
(3) 5,10-Methenyltetrahydrofolate <=> 10-Formyltetrahydrofolate. 5,10-Methenyltetrahydrofolate + H2O <=> 10-Formyltetrahydrofolate + H+ (R01655, EC 3.5.4.9). Catalysed by methylenetetrahydrofolate dehydrogenase (NADP+) / methenyltetrahydrofolate cyclohydrolase: M8233_02120.
(4) 10-Formyltetrahydrofolate <=> Tetrahydrofolate. Reaction R00943.

## Further reactions
  L-Cystathionine => L-Cysteine. L-Cystathionine + H2O <=> L-Cysteine + Ammonia + 2-Oxobutanoate (R01001, EC 4.4.1.1). Catalysed by cystathionine gamma-lyase: M8233_10815.
  Tetrahydrofolate <=> 5,10-Methylenetetrahydrofolate. [Protein]-S8-aminomethyldihydrolipoyllysine + Tetrahydrofolate <=> Dihydrolipoylprotein + 5,10-Methylenetetrahydrofolate + Ammonia (R04125, EC 2.1.2.10). Catalysed by glycine cleavage system T protein (aminomethyltransferase): gcvT (M8233_01270).
  5,10-Methylenetetrahydrofolate <=> Dihydrofolate. dUMP + 5,10-Methylenetetrahydrofolate <=> Dihydrofolate + dTMP (R02101, EC 2.1.1.45). Catalysed by thymidylate synthase: M8233_08350.
  Dihydrofolate <=> Tetrahydrofolate. Tetrahydrofolate + NAD+ <=> Dihydrofolate + NADH + H+ (R00936, EC 1.5.1.3). Catalysed by dihydrofolate reductase: M8233_08355.
  Dihydrofolate <=> Tetrahydrofolate. Tetrahydrofolate + NADP+ <=> Dihydrofolate + NADPH + H+ (R00939, EC 1.5.1.3). Catalysed by dihydrofolate reductase: M8233_08355.
  5,10-Methenyltetrahydrofolate => Folinic acid. Folinic acid <=> 5,10-Methenyltetrahydrofolate + H2O (R02300, EC 2.1.2.10). Catalysed by glycine cleavage system T protein (aminomethyltransferase): gcvT.
  Folinic acid => 5,10-Methenyltetrahydrofolate. ATP + Folinic acid + H+ <=> ADP + Orthophosphate + 5,10-Methenyltetrahydrofolate (R02301, EC 6.3.3.2). Catalysed by 5-formyltetrahydrofolate cyclo-ligase: M8233_07840.
  5,10-Methenyltetrahydrofolate => Tetrahydrofolate. 5'-Phosphoribosylglycinamide + 5,10-Methenyltetrahydrofolate + H2O <=> 5'-Phosphoribosyl-N-formylglycinamide + Tetrahydrofolate (R04326, EC 2.1.2.2). Catalysed by phosphoribosylglycinamide formyltransferase 1: purN (M8233_02025).
  10-Formyltetrahydrofolate => Tetrahydrofolate. 10-Formyltetrahydrofolate + H2O <=> Formate + Tetrahydrofolate (R00944, EC 3.5.1.10). Catalysed by formyltetrahydrofolate deformylase: purU (M8233_02100).
  10-Formyltetrahydrofolate <=> Tetrahydrofolate. 10-Formyltetrahydrofolate + 5'-Phosphoribosylglycinamide <=> Tetrahydrofolate + 5'-Phosphoribosyl-N-formylglycinamide (R04325, EC 2.1.2.2). Catalysed by phosphoribosylglycinamide formyltransferase 1: purN.
  10-Formyltetrahydrofolate <=> Tetrahydrofolate. 10-Formyltetrahydrofolate + 1-(5'-Phosphoribosyl)-5-amino-4-imidazolecarboxamide <=> Tetrahydrofolate + 1-(5'-Phosphoribosyl)-5-formamido-4-imidazolecarboxamide (R04560, EC 2.1.2.3). Catalysed by phosphoribosylaminoimidazolecarboxamide formyltransferase / IMP cyclohydrolase: purH (M8233_02035).
  Folate => Tetrahydrofolate. Tetrahydrofolate + 2 NAD+ <=> Folate + 2 NADH + 2 H+ (R00937, EC 1.5.1.3). Catalysed by dihydrofolate reductase: M8233_08355.
  Folate => Tetrahydrofolate. Tetrahydrofolate + 2 NADP+ <=> Folate + 2 NADPH + 2 H+ (R00940, EC 1.5.1.3). Catalysed by dihydrofolate reductase: M8233_08355.
  Folate <=> Dihydrofolate. Dihydrofolate + NAD+ <=> Folate + NADH + H+ (R02235, EC 1.5.1.3). Catalysed by dihydrofolate reductase: M8233_08355.
  Folate <=> Dihydrofolate. Dihydrofolate + NADP+ <=> Folate + NADPH + H+ (R02236, EC 1.5.1.3). Catalysed by dihydrofolate reductase: M8233_08355.

## Other genes on the map
  gcvP (M8233_01265): aminomethyl-transferring glycine dehydrogenase [K00281; EC 1.4.4.2]
  lpdA (M8233_06385): dihydrolipoyl dehydrogenase [K00382; EC 1.8.1.4]
  gcvH (M8233_06655): glycine cleavage system protein GcvH [K02437]

The pathway described above: One carbon pool by folate - Micrococcus yunnanensis
KEGG pathway myu00670
Class: Metabolism > Metabolism of cofactors and vitamins

## Modules complete in this genome
  Tetrahydrofolate biosynthesis, GTP => THF (M00126)
  Methionine degradation (M00035)
  Cysteine biosynthesis, homocysteine + serine => cysteine (M00338)
  Betaine biosynthesis, choline => betaine (M00555)
  Glycine cleavage system (M00621)
